Organism: Candidatus Fukatsuia symbiotica. Proteins placed by automatic annotation (unreviewed entries).

Sub-pathway: protein N(6)-(lipoyl)lysine from octanoyl-[acyl-carrier-protein]
Step 1 of 2: lipoyl(octanoyl) transferase (EC 2.3.1.181). Genes: lipB (CCS41_08115, A0A2U8I5M0)
  octanoyl-[ACP] + L-lysyl-[protein] = N(6)-octanoyl-L-lysyl-[protein] + holo-[ACP] + H(+) [RHEA:17665]
Step 2 of 2: lipoyl synthase (EC 2.8.1.8). Genes: lipA (CCS41_08110, A0A2U8I5L7)
  [[Fe-S] cluster scaffold protein carrying a second [4Fe-4S](2+) cluster] + N(6)-octanoyl-L-lysyl-[protein] + 2 oxidized [2Fe-2S]-[ferredoxin] + 2 S-adenosyl-L-methionine + 4 H(+) = [[Fe-S] cluster scaffold protein] + N(6)-[(R)-dihydrolipoyl]-L-lysyl-[protein] + 4 Fe(3+) + 2 hydrogen sulfide + 2 5'-deoxyadenosine + 2 L-methionine + 2 reduced [2Fe-2S]-[ferredoxin] [RHEA:16585]

Pathway: protein lipoylation via endogenous pathway (protein modification) in Candidatus Fukatsuia symbiotica.
